Serine biosynthesis in Limnospira indica PCC 8005

Genome GCF_000973065.1 (Cyanobacteriota); 2 of 4 orthologous groups present.

- SerA, Phosphoglycerate dehydrogenase (COG0111; EC 1.1.1.95): XZ46_RS21785 (WP_006668563.1, 527 aa)
- GlyA, Glycine/serine hydroxymethyltransferase (COG0112; EC 2.1.2.1): XZ46_RS18745 (WP_008052609.1, 427 aa)
Not found in this genome: SerC (COG1932), SerB (COG0560)
